One subsystem of AGORA2 Polynesia massiliensis MS3, a genome-scale metabolic model of Polynesia massiliensis MS3, version 2.01: 15 reactions and 4 genes.
Reactions are grouped by the subsystem they have in other AGORA2 strains.

- chorismate → 4-hydroxybenzoate + Pyruvate in the cytoplasm. Chorismate pyruvate lyase (EC 4.1.3.40), no gene assigned.
- 4-hydroxybenzoate + all-trans-Octaprenyl diphosphate → 3-Octaprenyl-4-hydroxybenzoate + Diphosphate in the cytoplasm. Hydroxybenzoate octaprenyltransferase (EC 2.5.1.39), no gene assigned.
- 3-Octaprenyl-4-hydroxybenzoate + H+ → 2-Octaprenylphenol + CO2 in the cytoplasm. Octaprenyl-hydroxybenzoate decarboxylase (EC 4.1.1.-), encoded by Polynesia_massiliensis_MS3.RAST.CDS.1704.
- 2-Octaprenylphenol + 2 ATP + 3 H2O + NAD+ → 2-Octaprenyl-6-hydroxyphenol + 2 ADP + 3 H+ + NADH + 2 phosphate in the cytoplasm. 2-Octaprenylphenol hydroxylase (anaerobic), no gene assigned.
- 2-Octaprenyl-6-hydroxyphenol + S-Adenosyl-L-methionine → 2-Octaprenyl-6-methoxyphenol + S-Adenosyl-L-homocysteine + H+ in the cytoplasm. 2-octaprenyl-6-hydroxyphenol methylase (EC 2.1.1.222, 2.1.1.64), no gene assigned.
- 2-Octaprenyl-6-methoxyphenol + 2 ATP + 3 H2O + NAD+ → 2-Octaprenyl-6-methoxy-1,4-benzoquinol + 2 ADP + 3 H+ + NADH + 2 phosphate in the cytoplasm. 2-octaprenyl-6-methoxyphenol hydroxylase (anaerobic) (EC 1.14.13.-), no gene assigned.
- 2-Octaprenyl-6-methoxy-1,4-benzoquinol + S-Adenosyl-L-methionine → 2-Octaprenyl-3-methyl-6-methoxy- 1,4-benzoquinol + S-Adenosyl-L-homocysteine + H+ in the cytoplasm. 2-Octaprenyl-6-methoxy-benzoquinol methylase (EC 2.1.1.201), no gene assigned.
- 2-Octaprenyl-3-methyl-6-methoxy- 1,4-benzoquinol + 2 ATP + 3 H2O + NAD+ → 2-Octaprenyl-3-methyl-5-hydroxy-6-methoxy-1,4-benzoquinol + 2 ADP + 3 H+ + NADH + 2 phosphate in the cytoplasm. 2-Octaprenyl-3-methyl-6-methoxy-1,4-benzoquinol hydroxylase (anaerobic) (EC 1.14.13.-), no gene assigned.
- 2-Octaprenyl-3-methyl-5-hydroxy-6-methoxy-1,4-benzoquinol + S-Adenosyl-L-methionine → S-Adenosyl-L-homocysteine + H+ + Ubiquinol-8 in the cytoplasm. 3-Dimethylubiquinonol 3-methyltransferase (EC 2.1.1.64), no gene assigned.
- S-Adenosyl-L-homocysteine + H+ + Menaquinone 7 → 2-Demethylmenaquinone 7 + S-Adenosyl-L-methionine in the cytoplasm. S-adenosylmethione:2-demthylmenaquinone methyltransferase (menaquinone 7), reversed (EC 2.1.1.163), no gene assigned.
- 2-Demethylmenaquinone 7 + CO2 + NADH + Diphosphate → 1,4-Dihydroxy-2-naphthoate + all-trans-Heptaprenyl diphosphate + NAD+ in the cytoplasm. 1,4-dihydroxy-2-naphthoate polyprenyltransferase (EC 2.5.1.74), no gene assigned.
- 1,4-Dihydroxy-2-naphthoate + H+ + all-trans-Octaprenyl diphosphate → 2-Demethylmenaquinol 8 + CO2 + Diphosphate in the cytoplasm. 1,4-dihydroxy-2-naphthoate octaprenyltransferase (EC 2.5.1.74), no gene assigned.
- 2-Demethylmenaquinol 8 + S-Adenosyl-L-methionine → S-Adenosyl-L-homocysteine + H+ + Menaquinol 8 in the cytoplasm. S-adenosylmethione:2-demthylmenaquinole methyltransferase (menaquinone 8) (EC 2.1.1.163), no gene assigned.
- S-Adenosyl-L-methionine + Demethylphylloquinone ⇌ S-Adenosyl-L-homocysteine + H+ + phylloquinone in the cytoplasm. 2-heptaprenyl-1,4-naphthoquinone methyltransferase (EC 2.1.1.163) (EC 2.1.1.-), encoded by Polynesia_massiliensis_MS3.RAST.CDS.1258 or Polynesia_massiliensis_MS3.RAST.CDS.2641 or Polynesia_massiliensis_MS3.RAST.CDS.1300.
- 2-Demethylmenaquinone 8 + S-Adenosyl-L-methionine → S-Adenosyl-L-homocysteine + H+ + Menaquinone 8 in the cytoplasm. S-adenosylmethione:2-demthylmenaquinone methyltransferase (menaquinone 8), encoded by Polynesia_massiliensis_MS3.RAST.CDS.1258 or Polynesia_massiliensis_MS3.RAST.CDS.2641 or Polynesia_massiliensis_MS3.RAST.CDS.1300.

Genes: Polynesia_massiliensis_MS3.RAST.CDS.1258, Polynesia_massiliensis_MS3.RAST.CDS.2641, Polynesia_massiliensis_MS3.RAST.CDS.1300, Polynesia_massiliensis_MS3.RAST.CDS.1704

Subsystem: Ubiquinone and other terpenoid-quinone biosynthesis